Organism: Candidatus Jettenia caeni. Proteins placed by automatic annotation (unreviewed entries).

Sub-pathway: iminoaspartate from L-aspartate (oxidase route)
Step 1 of 1: L-aspartate oxidase (EC 1.4.3.16). Genes: KSU1_B0390 (I3IHQ2)
  L-aspartate + O2 = iminosuccinate + H2O2 [RHEA:25876]

Sub-pathway: nicotinate D-ribonucleotide from nicotinate
Step 1 of 1: nicotinate phosphoribosyltransferase (EC 6.3.4.21). Genes: KSU1_C0752 (I3IKV3)
  5-phospho-alpha-D-ribose 1-diphosphate + nicotinate + ATP + H2O = nicotinate beta-D-ribonucleotide + ADP + phosphate + diphosphate [RHEA:36163]

Sub-pathway: quinolinate from iminoaspartate
Step 1 of 1: quinolinate synthase (EC 2.5.1.72). Genes: nadA (KSU1_C1335, I3IMI6)
  iminosuccinate + dihydroxyacetone phosphate = quinolinate + phosphate + 2 H2O + H(+) [RHEA:25888]

Sub-pathway: nicotinate D-ribonucleotide from quinolinate
Step 1 of 1: nicotinate-nucleotide diphosphorylase (carboxylating) (EC 2.4.2.19). Genes: KSU1_C0205 (I3IJA6)
  nicotinate beta-D-ribonucleotide + CO2 + diphosphate = quinolinate + 5-phospho-alpha-D-ribose 1-diphosphate + 2 H(+) [RHEA:12733]

Sub-pathway: deamido-NAD(+) from nicotinate D-ribonucleotide
Step 1 of 1: nicotinate-nucleotide adenylyltransferase (EC 2.7.7.18). Genes: nadD (KSU1_D0561, I3IQ75)
  nicotinate beta-D-ribonucleotide + ATP + H(+) = deamido-NAD(+) + diphosphate [RHEA:22860]

Sub-pathway: NAD(+) from deamido-NAD(+) (L-Gln route)
Step 1 of 1: NAD(+) synthase (glutamine-hydrolyzing) (EC 6.3.5.1). Genes: nadE (KSU1_C0753, I3IKV4)
  deamido-NAD(+) + L-glutamine + ATP + H2O = L-glutamate + AMP + diphosphate + NAD(+) + H(+) [RHEA:24384]

Pathway: NAD(+) biosynthesis (cofactor biosynthesis) in Candidatus Jettenia caeni.
